Organism: Actinidia chinensis
Source: MapMan bin assignment (PLAZA 5.0)

Genes assigned to this bin (2):
- Actinidia07187
- Actinidia24149

MapMan bin: Protein biosynthesis > organelle machinery > plastidial ribosome > large ribosomal subunit proteome > component psRPL9
Identifier: 17.7.2.1.7
Parent bin: Protein biosynthesis > organelle machinery > plastidial ribosome > large ribosomal subunit proteome
